DTTP biosynthesis in Salipaludibacillus keqinensis

Class: Pyrimidine metabolism. Proteins placed by automatic annotation (unreviewed entries).

Member: thymidylate synthase (EC 2.1.1.45). Genes: thyA (CR194_14795, A0A323TGG3)
  dUMP + (6R)-5,10-methylene-5,6,7,8-tetrahydrofolate = 7,8-dihydrofolate + dTMP [RHEA:12104]
